GMP biosynthesis via salvage pathway in Xenorhabdus thuongxuanensis

Class: Purine metabolism. Proteins placed by automatic annotation (unreviewed entries).

Sub-pathway: GMP from guanine
Step 1 of 1: hypoxanthine phosphoribosyltransferase (EC 2.4.2.8); xanthine phosphoribosyltransferase (EC 2.4.2.22). Genes: gpt (Xentx_02073, A0A1Q5U235)
  GMP + diphosphate = guanine + 5-phospho-alpha-D-ribose 1-diphosphate [RHEA:25424]
  IMP + diphosphate = hypoxanthine + 5-phospho-alpha-D-ribose 1-diphosphate [RHEA:17973]
  XMP + diphosphate = xanthine + 5-phospho-alpha-D-ribose 1-diphosphate [RHEA:10800]

Not placed at a step:
Member: inosine kinase (EC 2.7.1.73). Genes: gsk (Xentx_01150, A0A1Q5U5L7)
  inosine + ATP = IMP + ADP + H(+) [RHEA:21140]
  guanosine + ATP = GMP + ADP + H(+) [RHEA:27710]
